Upstream protein: CCNQ
Organism: Homo sapiens
Modification: phosphorylation
Evidence: text mining, prediction, high-throughput screens or automatic expansion of pathway diagrams; not curated as such by hand; the effect may be indirect
Protein name: Cyclin-Q

Proteins and sites reported downstream:
PKN2: Thr124 [RLIMS-P; PMID 27104747]